Glyoxylate cycle in Corynebacterium genitalium ATCC 33030

Class: Carbohydrate metabolism. Proteins placed by automatic annotation (unreviewed entries).

Sub-pathway: (S)-malate from isocitrate
Step 2 of 2: malate synthase (EC 2.3.3.9). Genes: glcB (HMPREF0291_10636, D7W998)
  glyoxylate + acetyl-CoA + H2O = (S)-malate + CoA + H(+) [RHEA:18181]
